Organism: Homo sapiens

Components:
1. NR6A1 (Nuclear receptor subfamily 6 group A member 1, UniProt Q15406)
2. PNKD (Probable thioesterase PNKD, UniProt Q8N490)
3. UGT1A10 (UDP-glucuronosyltransferase 1A10, UniProt Q9HAW8)

hu.MAP: huMAP3_13504.1
Evidence: machine learning method evidence used in automatic assertion (ECO:0008004)

Complex: Predicted complex NR6A1-PNKD-UGT1A10
Complex Portal accession: CPX-11792